AMP biosynthesis via de novo pathway in Yersinia thracica

Class: Purine metabolism. Proteins placed by automatic annotation (unreviewed entries).

Sub-pathway: AMP from IMP
Step 1 of 2: adenylosuccinate synthase (EC 6.3.4.4). Genes: purA (ERS008472_02768, A0A0T9Q4X8)
  IMP + L-aspartate + GTP = N(6)-(1,2-dicarboxyethyl)-AMP + GDP + phosphate + 2 H(+) [RHEA:15753]
Step 2 of 2: adenylosuccinate lyase (EC 4.3.2.2). Genes: purB (ERS008472_03854, A0A0T9QX16)
  N(6)-(1,2-dicarboxyethyl)-AMP = fumarate + AMP [RHEA:16853]
  (2S)-2-[5-amino-1-(5-phospho-beta-D-ribosyl)imidazole-4-carboxamido]succinate = 5-amino-1-(5-phospho-beta-D-ribosyl)imidazole-4-carboxamide + fumarate [RHEA:23920]
